Propanoate metabolism - Fictibacillus arsenicus
KEGG pathway far00640
Organism: Fictibacillus arsenicus (Prokaryotes > Bacteria > Bacilli > Fictibacillus)
The steps and any description are KEGG's general ones. This genome's genes are matched to them by orthology.
Class: Metabolism > Carbohydrate metabolism

Propanoyl-CoA metabolism, propanoyl-CoA => succinyl-CoA (module M00741, partly present):
1. Propanoyl-CoA => (S)-Methylmalonyl-CoA. ATP + Propanoyl-CoA + HCO3- <=> ADP + Orthophosphate + (S)-Methylmalonyl-CoA (R01859, EC 6.4.1.3). Catalysed by propionyl-CoA carboxylase beta subunit: ABE41_012390.
2. (S)-Methylmalonyl-CoA <=> (R)-Methylmalonyl-CoA. (R)-Methylmalonyl-CoA <=> (S)-Methylmalonyl-CoA (R02765, EC 5.1.99.1). Catalysed by methylmalonyl-CoA/ethylmalonyl-CoA epimerase: ABE41_001875.
3. (R)-Methylmalonyl-CoA <=> Succinyl-CoA (R00833, EC 5.4.99.2). Catalysed by methylmalonyl-CoA mutase, N-terminal domain: ABE41_012400; methylmalonyl-CoA mutase, C-terminal domain: ABE41_012395.

Further reactions:
* Propanoyl-CoA <=> Propenoyl-CoA. Electron-transferring flavoprotein + Propanoyl-CoA <=> Reduced electron-transferring flavoprotein + Propenoyl-CoA (R04432, EC 1.3.8.1). Catalysed by butyryl-CoA dehydrogenase: ABE41_019420.
* Propenoyl-CoA <=> 3-Hydroxypropionyl-CoA. 3-Hydroxypropionyl-CoA <=> Propenoyl-CoA + H2O (R03045, EC 4.2.1.17). Catalysed by enoyl-CoA hydratase: ABE41_003845.
* Oxaloacetate + Propanoyl-CoA <=> 2-Methylcitrate. 2-Methylcitrate + CoA <=> Propanoyl-CoA + Oxaloacetate + H2O (R00931, EC 2.3.3.5). Catalysed by 2-methylcitrate synthase: ABE41_014305.
* (Z)-But-2-ene-1,2,3-tricarboxylate <=> (2S,3R)-3-Hydroxybutane-1,2,3-tricarboxylate. (2S,3R)-3-Hydroxybutane-1,2,3-tricarboxylate <=> (Z)-But-2-ene-1,2,3-tricarboxylate + H2O (R04425, EC 4.2.1.99). Catalysed by aconitate hydratase A / 2-methylisocitrate dehydratase: ABE41_010545.
* (2S,3R)-3-Hydroxybutane-1,2,3-tricarboxylate <=> Succinate. (2S,3R)-3-Hydroxybutane-1,2,3-tricarboxylate <=> Pyruvate + Succinate (R00409, EC 4.1.3.30). Catalysed by isocitrate/methylisocitrate lyase: ABE41_018735.
* Propanoyl-CoA <=> Propionyladenylate. Propionyladenylate + CoA <=> AMP + Propanoyl-CoA (R00926, EC 6.2.1.1). Catalysed by acetyl-CoA synthetase: ABE41_004575, ABE41_014475, ABE41_014540.
* Propionyladenylate <=> Propanoate. ATP + Propanoate <=> Diphosphate + Propionyladenylate (R01354, EC 6.2.1.1). Catalysed by acetyl-CoA synthetase: ABE41_004575, ABE41_014475, ABE41_014540.
* Propanoyl phosphate <=> Propanoyl-CoA. Propanoyl-CoA + Orthophosphate <=> Propanoyl phosphate + CoA (R00921, EC 2.3.1.8). Catalysed by phosphate acetyltransferase: ABE41_019585.
* Thiamin diphosphate + 2-Oxobutanoate => 2-(alpha-Hydroxypropyl)thiamine diphosphate. 2-Oxobutanoate + Thiamin diphosphate <=> 2-(alpha-Hydroxypropyl)thiamine diphosphate + CO2 (R10996, EC 1.2.4.4). Catalysed by 2-oxoisovalerate dehydrogenase E1 component subunit alpha: ABE41_003920, ABE41_012450; 2-oxoisovalerate dehydrogenase E1 component subunit beta: ABE41_003925, ABE41_012445.
* 2-(alpha-Hydroxypropyl)thiamine diphosphate + Enzyme N6-(lipoyl)lysine <=> Enzyme N6-(S-propyldihydrolipoyl)lysine + Thiamin diphosphate (R10997, EC 1.2.4.4). Catalysed by 2-oxoisovalerate dehydrogenase E1 component subunit alpha: ABE41_003920, ABE41_012450; 2-oxoisovalerate dehydrogenase E1 component subunit beta: ABE41_003925, ABE41_012445.
* Enzyme N6-(S-propyldihydrolipoyl)lysine => Enzyme N6-(dihydrolipoyl)lysine + Propanoyl-CoA. Propanoyl-CoA + Enzyme N6-(dihydrolipoyl)lysine <=> CoA + Enzyme N6-(S-propyldihydrolipoyl)lysine (R10998, EC 2.3.1.168). Catalysed by 2-oxoisovalerate dehydrogenase E2 component (dihydrolipoyl transacylase): ABE41_003930, ABE41_012440.
* Enzyme N6-(dihydrolipoyl)lysine => Enzyme N6-(lipoyl)lysine. Enzyme N6-(dihydrolipoyl)lysine + NAD+ <=> Enzyme N6-(lipoyl)lysine + NADH + H+ (R07618, EC 1.8.1.4). Catalysed by dihydrolipoyl dehydrogenase: ABE41_003935, ABE41_008910, ABE41_012455.
* Propanoate <=> Propanoyl-CoA. Acetyl-CoA + Propanoate <=> Acetate + Propanoyl-CoA (R00928, EC 2.8.3.1). Catalysed by propionate CoA-transferase: ABE41_018180, ABE41_018200.
* Propanoate <=> Propanoyl phosphate. ATP + Propanoate <=> ADP + Propanoyl phosphate (R01353, EC 2.7.2.1). Catalysed by acetate kinase: ABE41_014440.
* beta-Alanine <=> 3-Oxopropanoate. beta-Alanine + 2-Oxoglutarate <=> 3-Oxopropanoate + L-Glutamate (R00908, EC 2.6.1.19). Catalysed by 4-aminobutyrate aminotransferase: ABE41_007135; 4-aminobutyrate aminotransferase / (S)-3-amino-2-methylpropionate transaminase / 5-aminovalerate transaminase: ABE41_010695.
* Acetyl-CoA => Malonyl-CoA. ATP + Acetyl-CoA + HCO3- <=> ADP + Orthophosphate + Malonyl-CoA (R00742, EC 6.4.1.2). Catalysed by acetyl-CoA carboxylase, biotin carboxylase subunit: ABE41_009160, ABE41_012565; acetyl-CoA carboxylase carboxyl transferase subunit alpha: ABE41_014335; acetyl-CoA carboxylase carboxyl transferase subunit beta: ABE41_014340; acetyl-CoA carboxylase biotin carboxyl carrier protein: ABE41_009165, ABE41_012570.
* Succinate <=> Succinyl-CoA. ATP + Succinate + CoA <=> ADP + Orthophosphate + Succinyl-CoA (R00405, EC 6.2.1.5). Catalysed by succinyl-CoA synthetase alpha subunit: ABE41_009635; succinyl-CoA synthetase beta subunit: ABE41_009630.
* Glycerone phosphate => Methylglyoxal. Glycerone phosphate <=> Methylglyoxal + Orthophosphate (R01016, EC 4.2.3.3). Catalysed by methylglyoxal synthase: ABE41_011725.
* (S)-Lactaldehyde <=> Methylglyoxal. (S)-Lactaldehyde + NADP+ <=> Methylglyoxal + NADPH + H+ (R02260, EC 1.1.1.283). Catalysed by methylglyoxal/glyoxal reductase: ABE41_004415, ABE41_004710.
* (S)-Lactate <=> Lactoyl-CoA. Lactoyl-CoA + Propanoate <=> (S)-Lactate + Propanoyl-CoA (R01449, EC 2.8.3.1). Catalysed by propionate CoA-transferase: ABE41_018180, ABE41_018200.
